Organism: Halobacillus mangrovi. Proteins placed by automatic annotation (unreviewed entries).

Sub-pathway: isopentenyl diphosphate from 1-deoxy-D-xylulose 5-phosphate
Step 1 of 6: 1-deoxy-D-xylulose-5-phosphate reductoisomerase (EC 1.1.1.267). Genes: dxr (HM131_11745, A0A1W5ZW06)
  2-C-methyl-D-erythritol 4-phosphate + NADP(+) = 1-deoxy-D-xylulose 5-phosphate + NADPH + H(+) [RHEA:13717]
Step 3 of 6: 4-(cytidine 5'-diphospho)-2-C-methyl-D-erythritol kinase (EC 2.7.1.148). Genes: ispE (HM131_00835, A0A1W5ZQA6)
  4-CDP-2-C-methyl-D-erythritol + ATP = 4-CDP-2-C-methyl-D-erythritol 2-phosphate + ADP + H(+) [RHEA:18437]
Step 4 of 6: 2-C-methyl-D-erythritol 2,4-cyclodiphosphate synthase (EC 4.6.1.12); 2-C-methyl-D-erythritol 4-phosphate cytidylyltransferase (EC 2.7.7.60). Genes: ispDF (HM131_00550, A0A1W5ZQ68)
  4-CDP-2-C-methyl-D-erythritol 2-phosphate = 2-C-methyl-D-erythritol 2,4-cyclic diphosphate + CMP [RHEA:23864]
  2-C-methyl-D-erythritol 4-phosphate + CTP + H(+) = 4-CDP-2-C-methyl-D-erythritol + diphosphate [RHEA:13429]
Step 5 of 6: (E)-4-hydroxy-3-methylbut-2-enyl-diphosphate synthase (flavodoxin) (EC 1.17.7.3). Genes: ispG (HM131_09405, A0A1W5ZUQ6)
  (2E)-4-hydroxy-3-methylbut-2-enyl diphosphate + oxidized [flavodoxin] + H2O + 2 H(+) = 2-C-methyl-D-erythritol 2,4-cyclic diphosphate + reduced [flavodoxin] [RHEA:43604]
Step 6 of 6: 4-hydroxy-3-methylbut-2-enyl diphosphate reductase (EC 1.17.7.4). Genes: ispH (HM131_09380, A0A1W5ZUT5)
  dimethylallyl diphosphate + 2 oxidized [2Fe-2S]-[ferredoxin] + H2O = (2E)-4-hydroxy-3-methylbut-2-enyl diphosphate + 2 reduced [2Fe-2S]-[ferredoxin] + 2 H(+) [RHEA:24825]
  isopentenyl diphosphate + 2 oxidized [2Fe-2S]-[ferredoxin] + H2O = (2E)-4-hydroxy-3-methylbut-2-enyl diphosphate + 2 reduced [2Fe-2S]-[ferredoxin] + 2 H(+) [RHEA:24488]

Pathway: isopentenyl diphosphate biosynthesis via DXP pathway (isoprenoid biosynthesis) in Halobacillus mangrovi.
